Path2Models BMID000000141901: Lipopolysaccharide biosynthesis
Organism: Cupriavidus pinatubonensis (strain JMP134 / LMG 1197)
20 reactions and 34 genes.
The model assigns no subsystems; reactions are grouped by the KEGG pathway of their KEGG reaction, so a group may be only a fragment of its pathway. Arrows are two-way because the pipeline did not curate directions.

reaction | equation | compartment | EC | gene rule | PMID
MNXR4759_i: D-glycero-beta-D-manno-heptose-7-phosphate aldose-ketose-isomerase | sedoheptulose 7-phosphate(2-) ⇌ D-glycero-beta-D-manno-heptose 7-phosphate | intracellular | 5.3.1.28 | Reut_A0721 or Reut_A3264 | -
MNXR2786_i: D-glycero-beta-D-manno-heptose 1,7-bisphosphate 7-phosphohydrolase | D-glycero-beta-D-manno-heptose 1,7-bisphosphate + H2O ⇌ D-glycero-beta-D-manno-heptose 1-phosphate + phosphate | intracellular | 3.1.3.82 | Reut_A0506 or Reut_A0723 or MetaCyc_GIW3_509_MONOMER | -
MNXR55602_i: ATP:D-glycero-beta-D-manno-heptose 1-phosphate adenylyltransferase | H(+) + D-glycero-beta-D-manno-heptose 1-phosphate + ATP ⇌ diphosphate(3-) + ADP-D-glycero-D-manno-heptose(2-) | intracellular | 2.7.7.70 | MetaCyc_GIW3_2608_MONOMER | -
MNXR55011_i: ADP-D-glycero-D-manno-heptose 6-epimerase | ADP-D-glycero-D-manno-heptose(2-) ⇌ ADP-L-glycero-beta-D-manno-heptose | intracellular | 5.1.3.20 | Reut_A2563 or MetaCyc_GIW3_2607_MONOMER | -
MNXR3174_i: CTP:3-deoxy-D-manno-octulosonate cytidylyltransferase | H(+) + diphosphate(3-) + CMP-3-deoxy-D-manno-octulosonate ⇌ CTP(3-) + 3-deoxy-D-manno-octulosonate | intracellular | 2.7.7.38 | Reut_A0591 or MetaCyc_GIW3_595_MONOMER | -
MNXR3175_i: 3-Deoxy-D-manno-octulosonate-8-phosphate 8-phosphohydrolase | phosphate + 3-deoxy-D-manno-octulosonate ⇌ 8-phosphonato-3-deoxy-D-manno-oct-2-ulosonate(3-) + H2O | intracellular | 3.1.3.45 | - | -
MNXR3176_i: phosphoenolpyruvate:D-arabinose-5-phosphate C-(1-carboxyvinyl)transferase (phosphate-hydrolysing, 2-carboxy-2-oxoethyl-forming) | D-arabinose 5-phosphate + H2O + phosphoenolpyruvate ⇌ 8-phosphonato-3-deoxy-D-manno-oct-2-ulosonate(3-) + phosphate | intracellular | 2.5.1.55, 4.1.2.16 | Reut_A1089 or MetaCyc_GIW3_1097_MONOMER | -
MNXR9052_i: GTP:D-glycero-alpha-D-manno-heptose 1-phosphate guanylyltransferase | H(+) + D-glycero-alpha-D-manno-heptose 1-phosphate + GTP ⇌ diphosphate(3-) + GDP-D-glycero-alpha-D-manno-heptose | intracellular | 2.7.7.71 | Reut_A0722 | -
MNXR37169_i: R05146 | (KDO)2-(lauroyl)-lipid IVA + holo-[acyl-carrier protein] ⇌ a dodecanoyl-[acp] + (KDO)2-lipid IVA | intracellular | 2.3.1.- | Reut_A0199 or Reut_A0200 or Reut_A1946 or Reut_B5725 or MetaCyc_GIW3_5810_MONOMER or MetaCyc_GIW3_199_MONOMER or MetaCyc_GIW3_200_MONOMER or MetaCyc_GIW3_1967_MONOMER | -
MNXR3620_i: CMP-3-deoxy-D-manno-oct-2-ulosonate:(KDO)-lipid IVA 3-deoxy-D-manno-oct-2-ulosonate transferase | H(+) + CMP + (KDO)2-lipid IVA ⇌ (KDO)-lipid IVA + CMP-3-deoxy-D-manno-octulosonate | intracellular | 2.4.99.13 | Reut_A0747 or MetaCyc_GIW3_751_MONOMER | -
MNXR3619_i: CMP-3-deoxy-D-manno-oct-2-ulosonate:lipid IVA 3-deoxy-D-manno-oct-2-ulosonate transferase | H(+) + (KDO)-lipid IVA + CMP ⇌ lipid IVA(4-) + CMP-3-deoxy-D-manno-octulosonate | intracellular | 2.4.99.12 | Reut_A0747 or MetaCyc_GIW3_751_MONOMER | -
MNXR5010_i: ATP:2,3,2',3'-tetrakis(3-hydroxytetradecanoyl)-D-glucosaminyl-beta-D-1,6-glucosaminyl-alpha-phosphate 4-O'-phosphotransferase | H(+) + lipid IVA(4-) + ADP ⇌ lipid A disaccharide + ATP | intracellular | 2.7.1.130 | Reut_A0593 or MetaCyc_GIW3_597_MONOMER | -
MNXR55674_i: UDP-2,3-bis(3-hydroxytetradecanoyl)glucosamine:2,3-bis-(3-hydroxytetradecanoyl)-alpha-D-glucosaminyl-1-phosphate 2,3-bis(3-hydroxytetradecanoyl)-glucosaminyltransferase | H(+) + lipid A disaccharide + UDP ⇌ UDP-2,3-bis(3-hydroxytetradecanoyl)-D-glucosamine(2-) + lipid X(2-) | intracellular | 2.4.1.182 | Reut_A1868 or MetaCyc_GIW3_597_MONOMER or MetaCyc_GIW3_1888_MONOMER | -
MNXR5314_i: UDP-2,3-bis[(3R)-3-hydroxymyristoyl]-alpha-D-glucosamine 2,3-bis[(3R)-3-hydroxymyristoyl]-beta-D-glucosaminyl 1-phosphate phosphohydrolase | 2 H(+) + lipid X(2-) + UMP(2-) ⇌ UDP-2,3-bis(3-hydroxytetradecanoyl)-D-glucosamine(2-) + H2O | intracellular | 3.6.1.54 | Reut_A1118 or MetaCyc_GIW3_1126_MONOMER | -
MNXR36061_i: (3R)-3-hydroxymyristoyl-[acyl-carrier protein]:UDP-3-O-[(3R)-3-hydroxymyristoyl]-alpha-D-glucosamine N-acetyltransferase | UDP-2,3-bis(3-hydroxytetradecanoyl)-D-glucosamine(2-) + holo-[acyl-carrier protein] ⇌ (3R)-3-Hydroxytetradecanoyl-[acyl-carrier protein] + UDP-3-O-[(3R)-3-hydroxytetradecanoyl]-D-glucosamine(1-) | intracellular | 2.3.1.191 | Reut_A1871 | -
MNXR36064_i: (R)-3-Hydroxytetradecanoly-[acyl-carrier-protein]:UDP-N-acetyl-glucosamine 3-O-(3-hydroxytetradecanoyl)transferase | UDP-3-O-[(3R)-3-hydroxytetradecanoyl]-N-acetyl-alpha-D-glucosamine + holo-[acyl-carrier protein] ⇌ (3R)-3-Hydroxytetradecanoyl-[acyl-carrier protein] + UDP-N-acetyl-alpha-D-glucosamine(2-) | intracellular | 2.3.1.129 | Reut_A1869 | -
MNXR56025_i: UDP-3-O-[(3R)-3-hydroxymyristoyl]-N-acetylglucosamine amidohydrolase | H2O + UDP-3-O-[(3R)-3-hydroxytetradecanoyl]-N-acetyl-alpha-D-glucosamine ⇌ UDP-3-O-[(3R)-3-hydroxytetradecanoyl]-D-glucosamine(1-) + acetate | intracellular | 3.5.1.108 | Reut_A2972 or MetaCyc_GIW3_3020_MONOMER | -
MNXR9090_i: ATP:D-glycero-alpha-D-manno-heptose 7-phosphate 1-phosphotransferase | H(+) + D-glycero-alpha-D-manno-heptose 1,7-bisphosphate + ADP ⇌ ATP + D-glycero-alpha-D-manno-heptose 7-phosphate | intracellular | 2.7.1.168 | Reut_A0720 | -
MNXR19003_i: D-glycero-alpha-D-manno-heptose 7-phosphate aldose-ketose-isomerase | sedoheptulose 7-phosphate(2-) ⇌ D-glycero-alpha-D-manno-heptose 7-phosphate | intracellular | 5.3.1.28 | Reut_A0721 or Reut_A3264 | -
MNXR9056_i: D-glycero-alpha-D-manno-heptose 1,7-bisphosphate 7-phosphohydrolase | H2O + D-glycero-alpha-D-manno-heptose 1,7-bisphosphate ⇌ D-glycero-alpha-D-manno-heptose 1-phosphate + phosphate | intracellular | 3.1.3.83 | Reut_A0506 or Reut_A0723 | -